Selenocompound metabolism in Zygosaccharomyces rouxii
Subsystem of Zygosaccharomyces_rouxii (Yeast-Species-GEMs, models), a genome-scale metabolic model of Zygosaccharomyces rouxii. It holds 11 reactions and 15 genes.

1. methionyl-tRNA synthetase, EC 6.1.1.10
   ATP + L-methionine + tRNA(Met) -> AMP + diphosphate + Met-tRNA(Met)  (mitochondrion)
   Genes: MSM1

2. sulfate adenylyltransferase, EC 2.7.7.4
   ATP + H+ + sulphate -> 5'-adenylyl sulfate + diphosphate  (cytoplasm)
   Genes: MET3

3. thioredoxin reductase (NADPH), EC 1.8.1.9
   H+ + NADPH + TRX1 disulphide -> NADP(+) + TRX1  (cytoplasm)
   Genes: (TRR1 and ZYRO0F01650g) or (TRR1 and TRX1) or TRR1

4. thioredoxin reductase (NADPH), EC 1.8.1.7, 1.8.1.9
   H+ + NADPH + TRX1 disulphide -> NADP(+) + TRX1  (mitochondrion)
   Genes: (TRX3 and TRR2) or (TRX3 and GLR1)

5. 5-methyltetrahydropteroyltriglutamate-homocysteine S-methyltransferase, EC 2.1.1.14
   5-methyltetrahydropteroyltri-L-glutamic acid + L-homocysteine -> L-methionine + tetrahydropteroyltri-L-glutamic acid  (cytoplasm)
   Genes: MET6

6. methionyl-tRNA synthetase, EC 6.1.1.10
   ATP + L-methionine + tRNA(Met) -> AMP + diphosphate + Met-tRNA(Met)  (cytoplasm)
   Genes: MES1

7. cystathionine b-lyase, EC 4.4.1.8
   H2O + L-cystathionine -> ammonium + L-homocysteine + pyruvate  (cytoplasm)
   Genes: ZYRO0G19184g

8. methionine synthase, EC 2.1.1.14
   5-methyltetrahydrofolate + L-homocysteine -> H+ + L-methionine + THF  (cytoplasm)
   Genes: MET6

9. cystathionine g-lyase, EC 4.4.1.1
   H2O + L-cystathionine -> 2-oxobutanoate + ammonium + L-cysteine  (cytoplasm)
   Genes: CYS3

10. cystathionine gamma-synthase, EC 2.5.1.48
   L-cysteine + O-acetyl-L-homoserine -> acetate + H+ + L-cystathionine  (cytoplasm)
   Genes: STR2

11. O-succinylhomoserine lyase (L-cysteine), EC 4.4.1.1
   L-cysteine + O-succinyl-L-homoserine <-> H+ + L-cystathionine + succinate  (cytoplasm)
   Genes: YLL058W or YML082W or CYS3